# Huntington disease - Panthera tigris altaica (Amur tiger)
KEGG pathway ptg05016
Organism: Panthera tigris altaica (Amur tiger) (Eukaryotes > Animals > Mammals > Carnivora)
Derived from the reference map by orthology, which does not show that the pathway is active here.
Class: Human Diseases > Neurodegenerative disease

Huntington disease (HD) is an autosomal-dominant neurodegenerative disorder that primarily affects medium spiny striatal neurons (MSN). The symptoms are choreiform, involuntary movements, personality changes and dementia. HD is caused by a CAG repeat expansion in the IT15 gene, which results in a long stretch of polyglutamine (polyQ) close to the amino-terminus of the HD protein huntingtin (Htt). Mutant Htt (mHtt) has effects both in the cytoplasm and in the nucleus. Full-length huntingtin is cleaved by proteases in the cytoplasm, leading to the formation of cytoplasmic and neuritic aggregates. mHtt also alters vesicular transport and recycling, causes cytosolic and mitochondrial Ca2+  overload, triggers endoplasmic reticulum stress through proteasomal dysfunction, and impairs autophagy function, increasing neuronal death susceptibility. N-terminal fragments containing the polyQ strech translocate to the nucleus where they impair transcription and induce neuronal death.

[Interactions and regulation (reference wiring, genes placed by orthology)]
  HTT has lost its interaction with REST.
  The complex of REST + RCOR1 + SIN3A + HDAC2/HDAC1 represses expression of BDNF.
  HTT has lost its interaction with the complex of CLTA group (CLTA, CLTB, CLTC, CLTCL1) + AP2A2 group (AP2A2, AP2A1, AP2B1, AP2M1, AP2S1) + HIP1.
  HTT activates MAPK8/MAPK10/MAPK9.
  MAPK8/MAPK10/MAPK9 inhibits KIF5B group (KIF5B, KIF5A, KIF5C, KLC4, KLC2, KLC1, KLC3) by phosphorylation.
  HTT has lost its interaction with HIP1.
  The complex of HIP1 + IFT57 + CASP8 activates CASP3.
  The complex of CREB1 group (CREB1, CREB3L2, CREB3L1, CREB3, CREB3L4, CREB3L3, CREB5) + HTT + TAF4B/TAF4 has lost its interaction with PPARGC1A.
  PPARGC1A has lost its interaction with 102957675 [TFAM], NRF1, SOD1, SOD2 and GPX7 group (GPX7, GPX1, GPX3, GPX2, GPX6, GPX5, GPX8).
  GNAQ activates PLCB2 group (PLCB2, PLCB4, PLCB1, PLCB3).
  PLCB2 group activates D-myo-Inositol 1,4,5-trisphosphate.
  D-myo-Inositol 1,4,5-trisphosphate activates ITPR1.
  HTT inhibits STX1A.
  STX1A inhibits CACNA1B.
  The complex of HTT + TP53 induces expression of BAX and BBC3.
  L-Glutamate activates GRIN1/GRIN2B and GRIA1 group (GRIA1, GRIA2, GRIA3, GRIA4).
  DLG4 activates GRIN1/GRIN2B.
  Calcium cation activates TGM2.
  HTT activates ITPR1.
  HTT inhibits SDHA group (SDHA, SDHB, SDHC, SDHD) and 102964791 [UQCRFS1] group (102964791 [UQCRFS1], 102954021 [CYC1], 102967145 [QCR1], 102961769 [QCR2], 102972429 [QCR6], 102958491 [QCR7], 102961512 [QCR8], 107179658 [QCR9], 102953539 [QCR10]).
  HTT indirectly inhibits KCNJ10.
  The complex of ERN1 + TRAF2 activates MAP3K5.
  MAP3K5 activates MAP2K7.
  MAP2K7 activates MAPK8/MAPK10/MAPK9 by phosphorylation.
  HTT activates MAP3K10.
  HTT inhibits the complex of PSMA6 group (PSMA6, PSMA2, PSMA4, PSMA8, PSMA7, PSMA5, PSMA1, PSMA3, PSMB6, PSMB7, PSMB3, PSMB2, PSMB5, PSMB1, PSMB4) + PSMC2 group (PSMC2, PSMC1, PSMC4, PSMC6, PSMC3, PSMC5, PSMD2, PSMD1, PSMD3, PSMD9, PSMD12, PSMD11, PSMD6, PSMD7, PSMD13, PSMD4, PSMD14, PSMD8, ADRM1, SEM1).
  MAP3K10 activates MAP2K7 by phosphorylation.
  102952864 [CYC]/102960081 [CYC]/102966744 [CYC] activates CASP9.
  CASP9 activates CASP3.
  APAF1 activates CASP9.
  MTOR inhibits the complex of ULK1/ULK2 + ATG13 + RB1CC1 + ATG101 by phosphorylation.
  AMBRA1 activates BECN1/BECN2 by phosphorylation.
  HTT inhibits BECN1/BECN2.
  ATG2A/ATG2B binds WIPI2/WIPI1.
  RB1CC1 activates the complex of BECN1/BECN2 + PIK3R4 + NRBF2 + PIK3C3 + ATG14 by phosphorylation.
  The complex of BECN1/BECN2 + PIK3R4 + NRBF2 + PIK3C3 + ATG14 activates 1-Phosphatidyl-1D-myo-inositol 3-phosphate.
  1-Phosphatidyl-1D-myo-inositol 3-phosphate activates WIPI2/WIPI1.

[Genes]
  SDHA (102949810): succinate dehydrogenase complex flavoprotein subunit A [K00234; EC 1.3.5.1]
  SDHB (102961107): succinate dehydrogenase complex iron sulfur subunit B [K00235; EC 1.3.5.1]
  SDHC (102958685): succinate dehydrogenase complex subunit C [K00236]
  SDHD (102952867): succinate dehydrogenase complex subunit D [K00237]
  102964791: cytochrome b-c1 complex subunit Rieske, mitochondrial [K00411; EC 7.1.1.8]
  102954021: cytochrome c1, heme protein, mitochondrial [K00413]
  102967145: cytochrome b-c1 complex subunit 1, mitochondrial [K00414]
  102961769: cytochrome b-c1 complex subunit 2, mitochondrial [K00415]
  102972429: cytochrome b-c1 complex subunit 6, mitochondrial [K00416]
  102958491: cytochrome b-c1 complex subunit 7 [K00417]
  102961512: cytochrome b-c1 complex subunit 8 [K00418]
  107179658: cytochrome b-c1 complex subunit 9 [K00419]
  102953539: cytochrome b-c1 complex subunit 10 [K00420]
  GPX7 (102953855): glutathione peroxidase 7 [K00432; EC 1.11.1.9]
  GPX1 (102959037): glutathione peroxidase 1 [K00432; EC 1.11.1.9]
  GPX3 (102959727): glutathione peroxidase 3 [K00432; EC 1.11.1.9]
  GPX2 (102966993): glutathione peroxidase 2 [K00432; EC 1.11.1.9]
  GPX6 (102967167): glutathione peroxidase 6 [K00432; EC 1.11.1.9]
  GPX5 (102967445): epididymal secretory glutathione peroxidase [K00432; EC 1.11.1.9]
  GPX8 (102972733): glutathione peroxidase 8 (putative) [K00432; EC 1.11.1.9]
  PIK3C3 (102971493): phosphatidylinositol 3-kinase catalytic subunit type 3 [K00914; EC 2.7.1.137]
  APAF1 (102964536): apoptotic peptidase activating factor 1 [K02084]
  ATP5F1 (102964967): ATP synthase, H+ transporting, mitochondrial Fo complex subunit B1 [K02127]
  ATP5G3 (102954327): ATP synthase, H+ transporting, mitochondrial Fo complex subunit C3 (subunit 9) [K02128]
  ATP5G2 (102957105): ATP synthase, H+ transporting, mitochondrial Fo complex subunit C2 (subunit 9) [K02128]
  102965976: ATP synthase F(0) complex subunit C2, mitochondrial [K02128]
  ATP5G1 (102968775): ATP synthase, H+ transporting, mitochondrial Fo complex subunit C1 (subunit 9) [K02128]
  ATP5J (102959999): ATP synthase, H+ transporting, mitochondrial Fo complex subunit F6 [K02131]
  ATP5A1 (102953511): ATP synthase, H+ transporting, mitochondrial F1 complex, alpha subunit 1, cardiac muscle [K02132]
  ATP5B (102970698): ATP synthase, H+ transporting, mitochondrial F1 complex, beta polypeptide [K02133; EC 7.1.2.2]
  ATP5D (102948494): ATP synthase, H+ transporting, mitochondrial F1 complex, delta subunit [K02134]
  ATP5E (107179784): ATP synthase, H+ transporting, mitochondrial F1 complex, epsilon subunit [K02135]
  ATP5C1 (102972172): ATP synthase, H+ transporting, mitochondrial F1 complex, gamma polypeptide 1 [K02136]
  ATP5O (102959044): ATP synthase, H+ transporting, mitochondrial F1 complex, O subunit [K02137]
  ATP5H (102966183): ATP synthase, H+ transporting, mitochondrial Fo complex subunit D [K02138]
  BAX (102949153): BCL2 associated X, apoptosis regulator [K02159]
  CASP3 (102954729): caspase 3 [K02187; EC 3.4.22.56]
  102949741: cytochrome c oxidase subunit 4 isoform 2, mitochondrial [K02263]
  COX4 (102968374): cytochrome c oxidase subunit 4 isoform 1, mitochondrial [K02263]
  102965948: cytochrome c oxidase subunit 5A, mitochondrial-like [K02264]
  102972662: cytochrome c oxidase subunit 5A, mitochondrial [K02264]
  102970017: cytochrome c oxidase subunit 5B, mitochondrial [K02265]
  102954128: cytochrome c oxidase subunit 6A1, mitochondrial [K02266]
  102959733: cytochrome c oxidase subunit 6A2, mitochondrial [K02266]
  102959649: cytochrome c oxidase subunit 6B1 [K02267]
  102969700: cytochrome c oxidase subunit 6B1-like [K02267]
  107181236: cytochrome c oxidase subunit 6B1-like [K02267]
  102964462: cytochrome c oxidase subunit 6C [K02268]
  102955153: cytochrome c oxidase subunit 7A2, mitochondrial [K02270]
  102967026: cytochrome c oxidase subunit 7A-related protein, mitochondrial [K02270]
  102969642: cytochrome c oxidase subunit 7A1, mitochondrial [K02270]
  102951800: cytochrome c oxidase subunit 7B, mitochondrial [K02271]
  102970291: cytochrome c oxidase subunit 7B2, mitochondrial [K02271]
  102954518: cytochrome c oxidase subunit 7C, mitochondrial [K02272]
  102967492: cytochrome c oxidase subunit 7C, mitochondrial [K02272]
  102960097: cytochrome c oxidase subunit 8A, mitochondrial [K02273]
  PSMA1 (102967599): proteasome subunit alpha 1 [K02725; EC 3.4.25.1]
  PSMA2 (102959910): proteasome subunit alpha 2 [K02726; EC 3.4.25.1]
  PSMA3 (102957937): proteasome subunit alpha 3 [K02727; EC 3.4.25.1]
  PSMA4 (102964813): proteasome subunit alpha 4 [K02728; EC 3.4.25.1]
  PSMA5 (102953650): proteasome subunit alpha 5 [K02729; EC 3.4.25.1]
  PSMA6 (102956413): proteasome subunit alpha 6 [K02730; EC 3.4.25.1]
  PSMA8 (102960768): proteasome subunit alpha 8 [K02731; EC 3.4.25.1]
  PSMA7 (102961604): proteasome subunit alpha 7 [K02731; EC 3.4.25.1]
  PSMB1 (102973035): proteasome subunit beta 1 [K02732; EC 3.4.25.1]
  PSMB2 (102956128): proteasome subunit beta 2 [K02734; EC 3.4.25.1]
  PSMB3 (102954945): proteasome subunit beta 3 [K02735; EC 3.4.25.1]
  PSMB4 (102956212): proteasome subunit beta 4 [K02736; EC 3.4.25.1]
  PSMB5 (102967110): proteasome subunit beta 5 [K02737; EC 3.4.25.1]
  PSMB6 (102971535): proteasome subunit beta 6 [K02738; EC 3.4.25.1]
  PSMB7 (102950937): proteasome subunit beta 7 [K02739; EC 3.4.25.1]
  POLR2A (102963688): RNA polymerase II subunit A [K03006; EC 2.7.7.6]
  POLR2L (102957457): DNA-directed RNA polymerases I, II, and III subunit RPABC5 [K03007]
  POLR2J (102948583): DNA-directed RNA polymerase II subunit RPB11 [K03008]
  POLR2K (102964749): DNA-directed RNA polymerases I, II, and III subunit RPABC4 [K03009]
  POLR2B (102949543): RNA polymerase II subunit B [K03010; EC 2.7.7.6]
  POLR2C (102961698): DNA-directed RNA polymerase II subunit RPB3 [K03011]
  POLR2D (102961156): DNA-directed RNA polymerase II subunit RPB4 [K03012]
  POLR2E (102950238): DNA-directed RNA polymerases I, II, and III subunit RPABC1 [K03013]
  POLR2F (102971104): DNA-directed RNA polymerases I, II, and III subunit RPABC2 [K03014]
  POLR2G (102965909): DNA-directed RNA polymerase II subunit RPB7 [K03015]
  POLR2H (102968963): DNA-directed RNA polymerases I, II, and III subunit RPABC3 [K03016]
  POLR2I (102969140): DNA-directed RNA polymerase II subunit RPB9 [K03017]
  PSMD2 (102970133): proteasome 26S subunit, non-ATPase 2 [K03028]
  PSMD4 (102952652): proteasome 26S subunit, non-ATPase 4 [K03029]
  PSMD14 (102972721): proteasome 26S subunit, non-ATPase 14 [K03030]
  PSMD8 (102962507): proteasome 26S subunit, non-ATPase 8 [K03031]
  PSMD1 (102968765): proteasome 26S subunit, non-ATPase 1 [K03032]
  PSMD3 (102965316): proteasome 26S subunit, non-ATPase 3 [K03033]
  PSMD12 (102960839): proteasome 26S subunit, non-ATPase 12 [K03035]
  PSMD11 (102969027): proteasome 26S subunit, non-ATPase 11 [K03036]
  PSMD6 (102966651): proteasome 26S subunit, non-ATPase 6 [K03037]
  PSMD7 (102957237): proteasome 26S subunit, non-ATPase 7 [K03038]
  PSMD13 (102949162): proteasome 26S subunit, non-ATPase 13 [K03039]
  PSMC2 (102972186): proteasome 26S subunit, ATPase 2 [K03061]
  PSMC1 (102952413): proteasome 26S subunit, ATPase 1 [K03062]
  PSMC4 (102952740): proteasome 26S subunit, ATPase 4 [K03063]
  PSMC6 (102963735): proteasome 26S subunit, ATPase 6 [K03064]
  PSMC3 (102964237): proteasome 26S subunit, ATPase 3 [K03065]
  PSMC5 (102951790): proteasome 26S subunit, ATPase 5 [K03066]
  TBP (102948730): TATA-box binding protein [K03120]
  TBPL2 (102951578): TATA-box binding protein like 2 [K03120]
  TBPL1 (102967012): TATA-box binding protein like 1 [K03120]
  TAF4B (102961550): TATA-box binding protein associated factor 4b [K03129]
  TAF4 (102962162): TATA-box binding protein associated factor 4 [K03129]
  TRAF2 (102966802): TNF receptor associated factor 2 [K03173; EC 2.3.2.27]
  NDUFS1 (102951216): NADH:ubiquinone oxidoreductase core subunit S1 [K03934; EC 7.1.1.2]
  NDUFS2 (102956606): NADH:ubiquinone oxidoreductase core subunit S2 [K03935; EC 7.1.1.2]
  NDUFS3 (102967222): NADH:ubiquinone oxidoreductase core subunit S3 [K03936; EC 7.1.1.2]
  NDUFS4 (102954909): NADH:ubiquinone oxidoreductase subunit S4 [K03937]
  NDUFS5 (102967539): NADH:ubiquinone oxidoreductase subunit S5 [K03938]
  102967094: NADH dehydrogenase [ubiquinone] iron-sulfur protein 6, mitochondrial-like [K03939]
  NDUFS6 (107179064): NADH:ubiquinone oxidoreductase subunit S6 [K03939]
  NDUFS7 (102972527): NADH:ubiquinone oxidoreductase core subunit S7 [K03940; EC 7.1.1.2]
  102950278: NADH-quinone oxidoreductase subunit I-like [K03941; EC 7.1.1.2]
  NDUFS8 (102963800): NADH:ubiquinone oxidoreductase core subunit S8 [K03941; EC 7.1.1.2]
  NDUFV1 (102964581): NADH:ubiquinone oxidoreductase core subunit V1 [K03942; EC 7.1.1.2]
  NDUFV2 (102966551): NADH:ubiquinone oxidoreductase core subunit V2 [K03943; EC 7.1.1.2]
  NDUFV3 (102965900): NADH:ubiquinone oxidoreductase subunit V3 [K03944]
  102950382: NADH dehydrogenase [ubiquinone] 1 alpha subcomplex subunit 1-like [K03945]
  102960858: NADH dehydrogenase [ubiquinone] 1 alpha subcomplex subunit 1-like [K03945]
  NDUFA1 (102964097): NADH:ubiquinone oxidoreductase subunit A1 [K03945]
  NDUFA2 (102955496): NADH:ubiquinone oxidoreductase subunit A2 [K03946]
  NDUFA3 (102957607): NADH:ubiquinone oxidoreductase subunit A3 [K03947]
  NDUFA4L2 (102951077): NDUFA4, mitochondrial complex associated like 2 [K03948]
  NDUFA4 (102961267): NDUFA4, mitochondrial complex associated [K03948]
  NDUFA5 (102962666): NADH:ubiquinone oxidoreductase subunit A5 [K03949]
  NDUFA6 (102963930): NADH:ubiquinone oxidoreductase subunit A6 [K03950]
  NDUFA7 (102963683): NADH:ubiquinone oxidoreductase subunit A7 [K03951]
  NDUFA8 (102966891): NADH:ubiquinone oxidoreductase subunit A8 [K03952]
  NDUFA9 (102958206): NADH:ubiquinone oxidoreductase subunit A9 [K03953]
  NDUFA10 (102962736): NADH:ubiquinone oxidoreductase subunit A10 [K03954]
  NDUFAB1 (102953991): NADH:ubiquinone oxidoreductase subunit AB1 [K03955]
  NDUFA11 (102972128): NADH:ubiquinone oxidoreductase subunit A11 [K03956]
  NDUFB1 (102970864): NADH:ubiquinone oxidoreductase subunit B1 [K03957]
  NDUFB2 (102968764): NADH:ubiquinone oxidoreductase subunit B2 [K03958]
  NDUFB3 (102964265): NADH:ubiquinone oxidoreductase subunit B3 [K03959]
  NDUFB4 (102960332): NADH:ubiquinone oxidoreductase subunit B4 [K03960]
  NDUFB5 (102962692): NADH:ubiquinone oxidoreductase subunit B5 [K03961]
  NDUFB6 (102951920): NADH:ubiquinone oxidoreductase subunit B6 [K03962]
  NDUFB8 (102951766): NADH:ubiquinone oxidoreductase subunit B8 [K03964]
  NDUFB9 (102953273): NADH:ubiquinone oxidoreductase subunit B9 [K03965]
  NDUFB10 (102968755): NADH:ubiquinone oxidoreductase subunit B10 [K03966]
  NDUFC1 (102953727): NADH:ubiquinone oxidoreductase subunit C1 [K03967]
  NDUFC2 (102966043): NADH:ubiquinone oxidoreductase subunit C2 [K03968]
  BDNF (102958723): brain derived neurotrophic factor [K04355]
  CASP8 (102962460): caspase 8 [K04398; EC 3.4.22.61]
  CASP9 (102967404): caspase 9 [K04399; EC 3.4.22.62]
  MAP3K10 (102961509): mitogen-activated protein kinase kinase kinase 10 [K04418; EC 2.7.11.25]
  MAP3K5 (102960317): mitogen-activated protein kinase kinase kinase 5 [K04426; EC 2.7.11.25]
  MAP2K7 (102949140): mitogen-activated protein kinase kinase 7 [K04431; EC 2.7.12.2]
  MAPK8 (102950880): mitogen-activated protein kinase 8 [K04440; EC 2.7.11.24]
  MAPK10 (102959159): mitogen-activated protein kinase 10 [K04440; EC 2.7.11.24]
  MAPK9 (102963096): mitogen-activated protein kinase 9 [K04440; EC 2.7.11.24]
  TP53 (102962571): tumor protein p53 [K04451]
  EP300 (102953207): E1A binding protein p300 [K04498; EC 2.3.1.48]
  CREBBP (102968704): CREB binding protein [K04498; EC 2.3.1.48]
  HTT (102961886): huntingtin [K04533]
  HIP1 (102971150): huntingtin interacting protein 1 [K04559]
  STX1A (102967923): syntaxin 1A [K04560]
  SOD2 (102950357): superoxide dismutase 2 [K04564; EC 1.15.1.1]
  SOD1 (102956226): superoxide dismutase 1 [K04565; EC 1.15.1.1]
  GNAQ (102954227): G protein subunit alpha q [K04634]
  IFT57 (102964425): intraflagellar transport protein 57 [K04638]
  CLTA (102956147): clathrin light chain A [K04644]
  CLTB (102962541): clathrin light chain B [K04645]
  CLTC (102958837): clathrin heavy chain [K04646]
  CLTCL1 (102966480): clathrin heavy chain like 1 [K04646]
  HAP1 (102971025): huntingtin associated protein 1 [K04647]
  DCTN1 (102961867): dynactin subunit 1 [K04648]
  SP1 (102955984): Sp1 transcription factor [K04684]
  CACNA1B (102954775): calcium voltage-gated channel subunit alpha1 B [K04849]
  ITPR1 (102963245): inositol 1,4,5-trisphosphate receptor type 1 [K04958]
  KCNJ10 (102953962): potassium inwardly-rectifying channel subfamily J member 10 [K05003]
  GRIA1 (102972816): glutamate ionotropic receptor AMPA type subunit 1 [K05197]
  GRIA2 (102971505): glutamate ionotropic receptor AMPA type subunit 2 [K05198]
  GRIA3 (102957336): glutamate ionotropic receptor AMPA type subunit 3 [K05199]
  GRIA4 (102966894): glutamate ionotropic receptor AMPA type subunit 4 [K05200]
  GRIN1 (102949242): glutamate ionotropic receptor NMDA type subunit 1 [K05208]
  GRIN2B (102962401): glutamate ionotropic receptor NMDA type subunit 2B [K05210]
  SLC1A2 (102958457): solute carrier family 1 (glial high affinity glutamate transporter), member 2 [K05613]
  SLC1A3 (102962493): solute carrier family 1 (glial high affinity glutamate transporter), member 3 [K05614]
  TGM2 (102972819): transglutaminase 2 [K05625; EC 2.3.2.13]
  PLCB2 (102959485): phospholipase C beta 2 [K05858; EC 3.1.4.11]
  PLCB4 (102960646): phospholipase C beta 4 [K05858; EC 3.1.4.11]
  PLCB1 (102961121): phospholipase C beta 1 [K05858; EC 3.1.4.11]
  PLCB3 (102961437): phospholipase C beta 3 [K05858; EC 3.1.4.11]
  VDAC1 (102959401): voltage dependent anion channel 1 [K05862]
  SLC25A4 (102960718): solute carrier family 25 member 4 [K05863]
  102962163: ADP/ATP translocase 2-like [K05863]
  SLC25A6 (102966182): solute carrier family 25 member 6 [K05863]
  SLC25A31 (102971432): solute carrier family 25 member 31 [K05863]
  SLC25A5 (102972215): solute carrier family 25 member 5 [K05863]
  CREB1 (102971333): cAMP responsive element binding protein 1 [K05870]
  HDAC2 (102952507): histone deacetylase 2 [K06067; EC 3.5.1.98]
  HDAC1 (102968123): histone deacetylase 1 [K06067; EC 3.5.1.98]
  ADRM1 (102961319): adhesion regulating molecule 1 [K06691]
  PSMD9 (102971583): proteasome 26S subunit, non-ATPase 9 [K06693]
  PPARGC1A (102972614): PPARG coactivator 1 alpha [K07202]
  MTOR (102967196): mechanistic target of rapamycin [K07203; EC 2.7.11.1]
  TUBA8 (102950928): tubulin alpha 8 [K07374]
  102951399: tubulin alpha-8 chain [K07374]
  102953141: tubulin alpha-1A chain [K07374]
  TUBA1C (102953725): tubulin alpha-1C chain [K07374]
  102954023: tubulin alpha-1A chain-like [K07374]
  TUBA4A (102962068): tubulin alpha 4a [K07374]
  TUBAL3 (102969257): tubulin alpha like 3 [K07374]
  TUBB6 (102949211): tubulin beta 6 class V [K07375]
  102955872: tubulin beta chain-like [K07375]
  102963137: tubulin beta-2B chain-like [K07375]
  TUBB (102963307): tubulin beta class I [K07375]
  102963413: tubulin beta-2B chain-like [K07375]
  TUBB4A (102969214): tubulin beta 4A class IVa [K07375]
  102971239: uncharacterized LOC102971239 [K07375]
  TUBB4B (102971736): tubulin beta 4B class IVb [K07375]
  ULK2 (102952805): unc-51 like autophagy activating kinase 2 [K08269; EC 2.7.11.1]
  ATG13 (102956276): autophagy related 13 [K08331]
  PIK3R4 (102954950): phosphoinositide-3-kinase regulatory subunit 4 [K08333; EC 2.7.11.1]
  BECN1 (102962656): beclin 1 [K08334]
  BECN2 (102970579): beclin 2 [K08334]
  PPARG (102957164): peroxisome proliferator activated receptor gamma [K08530]
  102952864: cytochrome c-like [K08738]
  102960081: cytochrome c [K08738]
  102966744: cytochrome c 2-like [K08738]
  UCP1 (102961614): solute carrier family 25 (mitochondrial uncoupling protein), member 7 [K08769]
  ERN1 (102955540): endoplasmic reticulum to nucleus signaling 1 [K08852; EC 2.7.11.1, 3.1.26.-]
  CREB5 (102972337): cAMP responsive element binding protein 5 [K09047]
  CREB3L2 (102949496): cAMP responsive element binding protein 3 like 2 [K09048]
  CREB3L1 (102949885): cAMP responsive element binding protein 3 like 1 [K09048]
  CREB3 (102950730): cAMP responsive element binding protein 3 [K09048]
  CREB3L4 (102954009): cAMP responsive element binding protein 3 like 4 [K09048]
  CREB3L3 (102956516): cAMP responsive element binding protein 3 like 3 [K09048]
  REST (102949845): RE1 silencing transcription factor [K09222]
  PPIF (102969541): peptidylprolyl isomerase F [K09565; EC 5.2.1.8]
  BBC3 (102955464): BCL2 binding component 3 [K10132]
  KIF5B (102965837): kinesin family member 5B [K10396; EC 5.6.1.3]
  KIF5A (102967932): kinesin family member 5A [K10396; EC 5.6.1.3]
  KIF5C (102971278): kinesin family member 5C [K10396; EC 5.6.1.3]
  KLC4 (102962356): kinesin light chain 4 [K10407]
  KLC2 (102966188): kinesin light chain 2 [K10407]
  KLC1 (102970489): kinesin light chain 1 [K10407]
  KLC3 (102971570): kinesin light chain 3 [K10407]
  DNAH14 (102948694): dynein axonemal heavy chain 14 [K10408]
  DNAH17 (102951701): dynein axonemal heavy chain 17 [K10408]
  DNAH6 (102952359): dynein axonemal heavy chain 6 [K10408]
  DNAH12 (102955622): dynein axonemal heavy chain 12 [K10408]
  DNAH8 (102957404): dynein axonemal heavy chain 8 [K10408]
  DNAH7 (102957547): dynein axonemal heavy chain 7 [K10408]
  DNAH11 (102961132): dynein axonemal heavy chain 11 [K10408]
  DNAH2 (102961707): dynein axonemal heavy chain 2 [K10408]
  DNAH3 (102965308): dynein axonemal heavy chain 3 [K10408]
  DNAH10 (102966343): dynein axonemal heavy chain 10 [K10408]
  DNAH9 (102966530): dynein heavy chain 9, axonemal [K10408]
  DNAH1 (102967589): dynein axonemal heavy chain 1 [K10408]
  DNAH5 (102971932): dynein axonemal heavy chain 5 [K10408]
  107181096: dynein heavy chain 9, axonemal-like [K10408]
  DNAI1 (102966898): dynein axonemal intermediate chain 1 [K10409]
  DNALI1 (102962283): dynein axonemal light intermediate chain 1 [K10410]
  DNAL1 (102963723): dynein axonemal light chain 1 [K10411]
  DNAL4 (102970981): dynein axonemal light chain 4 [K10412]
  DCTN2 (102952303): dynactin subunit 2 [K10424]
  DCTN3 (102964777): dynactin subunit 3 [K10425]
  DCTN4 (102956992): dynactin subunit 4 [K10426]
  DCTN5 (102957792): dynactin subunit 5 [K10427]
  DCTN6 (102966889): dynactin subunit 6 [K10428]
  SEM1 (102970278): SEM1, 26S proteasome complex subunit [K10881]
  DNAI2 (102960283): dynein axonemal intermediate chain 2 [K11143]
  NDUFB11 (102964329): NADH:ubiquinone oxidoreductase subunit B11 [K11351]
  NDUFA12 (102956958): NADH:ubiquinone oxidoreductase subunit A12 [K11352]
  NDUFA13 (102966469): NADH:ubiquinone oxidoreductase subunit A13 [K11353]
  SIN3A (102970041): SIN3 transcription regulator family member A [K11644]
  AP2A2 (102955855): adaptor related protein complex 2 alpha 2 subunit [K11824]
  AP2A1 (102969514): adaptor related protein complex 2 alpha 1 subunit [K11824]
  AP2B1 (102961642): adaptor related protein complex 2 beta 1 subunit [K11825]
  AP2M1 (102972282): adaptor related protein complex 2 mu 1 subunit [K11826]
  AP2S1 (102954323): adaptor related protein complex 2 sigma 1 subunit [K11827]
  DLG4 (102968603): discs large MAGUK scaffold protein 4 [K11828]
  RCOR1 (102966705): REST corepressor 1 [K11829]
  102957675: transcription factor A, mitochondrial [K11830]
  NRF1 (102961567): nuclear respiratory factor 1 [K11831]
  VDAC2 (102951163): voltage dependent anion channel 2 [K15040]
  VDAC3 (102962706): voltage dependent anion channel 3 [K15041]
  ACTR1A (102964800): ARP1 actin-related protein 1 homolog A, centractin alpha [K16575]
  ACTR1B (102966337): ARP1 actin-related protein 1 homolog B, centractin beta [K16575]
  ACTR10 (102958427): actin-related protein 10 homolog [K16576]
  RB1CC1 (102951720): RB1 inducible coiled-coil 1 [K17589]
  ATG14 (102951862): autophagy related 14 [K17889]
  ATG2A (102957143): autophagy related 2A [K17906]
  ATG2B (102971657): autophagy related 2B [K17906]
  WIPI2 (102954818): WD repeat domain, phosphoinositide interacting 2 [K17908]
  WIPI1 (102967857): WD repeat domain, phosphoinositide interacting 1 [K17908]
  AMBRA1 (102950173): autophagy and beclin 1 regulator 1 [K17985]
  ATG101 (102948940): autophagy related 101 [K19730]
  NRBF2 (102966800): nuclear receptor binding factor 2 [K21246]
  ULK1 (102952269): unc-51 like autophagy activating kinase 1 [K21357; EC 2.7.11.1]
